Pathway: Butanoate metabolism - Vreelandella venusta MA-ZP17-13
KEGG pathway hvn00650
Organism: Vreelandella venusta MA-ZP17-13 (Prokaryotes > Bacteria > other Gammaproteobacteria > Vreelandella)
Projected from a reference pathway through KEGG orthologs, so not all of it need apply to this organism.
Class: Metabolism > Carbohydrate metabolism

[GABA (gamma-Aminobutyrate) shunt (module M00027, partly present)]
(1) L-Glutamate => 4-Aminobutanoate. Reaction R00261. No gene is listed for this step.
(2) 4-Aminobutanoate <=> Succinate semialdehyde. 4-Aminobutanoate + 2-Oxoglutarate <=> Succinate semialdehyde + L-Glutamate (R01648, EC 2.6.1.19). Catalysed by 4-aminobutyrate aminotransferase / (S)-3-amino-2-methylpropionate transaminase / 5-aminovalerate transaminase: gabT (EI420_17735).
(3) Succinate semialdehyde => Succinate. Succinate semialdehyde + NAD+ + H2O <=> Succinate + NADH + H+ (R00713, EC 1.2.1.16). Catalysed by succinate-semialdehyde dehydrogenase / glutarate-semialdehyde dehydrogenase: EI420_10305, EI420_12745, EI420_15090, EI420_17740. Alternatively: Succinate semialdehyde + NADP+ + H2O <=> Succinate + NADPH + H+ (R00714, EC 1.2.1.16, 1.2.1.79). Catalysed by succinate-semialdehyde dehydrogenase / glutarate-semialdehyde dehydrogenase: EI420_10305, EI420_12745, EI420_15090, EI420_17740.

[Ketone body biosynthesis, acetyl-CoA => acetoacetate/3-hydroxybutyrate/acetone (module M00088, partly present)]
(1) Acetyl-CoA <=> Acetoacetyl-CoA. 2 Acetyl-CoA <=> CoA + Acetoacetyl-CoA (R00238, EC 2.3.1.9). Catalysed by acetyl-CoA C-acetyltransferase: EI420_01690, EI420_06790, EI420_06890.
(2) Acetoacetyl-CoA + Acetyl-CoA => (S)-3-Hydroxy-3-methylglutaryl-CoA. Reaction R01978. No gene is listed for this step.
(3) (S)-3-Hydroxy-3-methylglutaryl-CoA => Acetoacetate + Acetyl-CoA. (S)-3-Hydroxy-3-methylglutaryl-CoA <=> Acetyl-CoA + Acetoacetate (R01360, EC 4.1.3.4). Catalysed by hydroxymethylglutaryl-CoA lyase: EI420_11260, EI420_11500, EI420_17335.
(4) Acetoacetate <=> (R)-3-Hydroxybutanoate. (R)-3-Hydroxybutanoate + NAD+ <=> Acetoacetate + NADH + H+ (R01361, EC 1.1.1.30). Catalysed by 3-hydroxybutyrate dehydrogenase: EI420_09940.
(5) From the product of step 3: Acetoacetate => Acetone. Reaction R01366. No gene is listed for this step.

[Further reactions]
Succinate <=> Fumarate. Quinone + Succinate <=> Hydroquinone + Fumarate (R02164, EC 1.3.5.1). Catalysed by succinate dehydrogenase flavoprotein subunit: EI420_05495; succinate dehydrogenase iron-sulfur subunit: EI420_05500; succinate dehydrogenase cytochrome b subunit: sdhC (EI420_05485); succinate dehydrogenase membrane anchor subunit: sdhD (EI420_05490).
(R)-Malate <=> Pyruvate. (R)-Malate + NAD+ <=> Pyruvate + CO2 + NADH + H+ (R00215, EC 1.1.1.83). Catalysed by tartrate dehydrogenase/decarboxylase / D-malate dehydrogenase: EI420_14320.
Pyruvate => (S)-2-Acetolactate. (S)-2-Acetolactate + CO2 <=> 2 Pyruvate (R00226, EC 2.2.1.6). Catalysed by acetolactate synthase I/II/III large subunit: EI420_17085, EI420_17345; acetolactate synthase I/III small subunit: ilvN (EI420_17080).
(R)-Acetoin <=> (R,R)-Butane-2,3-diol. (R,R)-Butane-2,3-diol + NAD+ <=> (R)-Acetoin + NADH + H+ (R02946, EC 1.1.1.4). Catalysed by (R,R)-butanediol dehydrogenase / meso-butanediol dehydrogenase / diacetyl reductase: EI420_07915; meso-butanediol dehydrogenase / (S,S)-butanediol dehydrogenase / diacetyl reductase: EI420_07910.
Diacetyl => (R)-Acetoin. (R)-Acetoin + NAD+ <=> Diacetyl + NADH + H+ (R02855, EC 1.1.1.303). Catalysed by (R,R)-butanediol dehydrogenase / meso-butanediol dehydrogenase / diacetyl reductase: EI420_07915; meso-butanediol dehydrogenase / (S,S)-butanediol dehydrogenase / diacetyl reductase: EI420_07910.
Diacetyl => (S)-Acetoin. Diacetyl + NADH + H+ <=> (S)-Acetoin + NAD+ (R09078, EC 1.1.1.304). Catalysed by meso-butanediol dehydrogenase / (S,S)-butanediol dehydrogenase / diacetyl reductase: EI420_07910.
(S)-Acetoin <=> (S,S)-Butane-2,3-diol. (S,S)-Butane-2,3-diol + NAD+ <=> (S)-Acetoin + NADH + H+ (R03707, EC 1.1.1.76). Catalysed by meso-butanediol dehydrogenase / (S,S)-butanediol dehydrogenase / diacetyl reductase: EI420_07910.
Butanal => Butanoyl-CoA. Butanal + CoA + NAD+ <=> Butanoyl-CoA + NADH + H+ (R01172, EC 1.2.1.10). Catalysed by acetaldehyde dehydrogenase: EI420_02105.
Crotonoyl-CoA => Butanoyl-CoA. Butanoyl-CoA + NAD+ <=> Crotonoyl-CoA + NADH + H+ (R01171, EC 1.3.1.44). Catalysed by enoyl-[acyl-carrier protein] reductase / trans-2-enoyl-CoA reductase (NAD+): EI420_14960.
Crotonoyl-CoA <=> (S)-3-Hydroxybutanoyl-CoA. (S)-3-Hydroxybutanoyl-CoA <=> Crotonoyl-CoA + H2O (R03026, EC 4.2.1.150, 4.2.1.17). Catalysed by enoyl-CoA hydratase: EI420_18600, EI420_18870; short-chain-enoyl-CoA hydratase: EI420_04905; 3-hydroxyacyl-CoA dehydrogenase / enoyl-CoA hydratase / 3-hydroxybutyryl-CoA epimerase / enoyl-CoA isomerase: fadB (EI420_06930).
(S)-3-Hydroxybutanoyl-CoA <=> Acetoacetyl-CoA. (S)-3-Hydroxybutanoyl-CoA + NAD+ <=> Acetoacetyl-CoA + NADH + H+ (R01975, EC 1.1.1.35). Catalysed by 3-hydroxyacyl-CoA dehydrogenase / enoyl-CoA hydratase / 3-hydroxybutyryl-CoA epimerase / enoyl-CoA isomerase: fadB; 3-hydroxyacyl-CoA dehydrogenase: EI420_18285.
(S)-3-Hydroxybutanoyl-CoA <=> Acetoacetyl-CoA. (S)-3-Hydroxybutanoyl-CoA + NADP+ <=> Acetoacetyl-CoA + NADPH + H+ (R01976, EC 1.1.1.157). Catalysed by 3-hydroxybutyryl-CoA dehydrogenase: EI420_04900, paaC (EI420_18610), EI420_18810, EI420_18865.
(S)-3-Hydroxybutanoyl-CoA <=> (R)-3-Hydroxybutanoyl-CoA (R03276, EC 5.1.2.3). Catalysed by 3-hydroxyacyl-CoA dehydrogenase / enoyl-CoA hydratase / 3-hydroxybutyryl-CoA epimerase / enoyl-CoA isomerase: fadB.
(R)-3-Hydroxybutanoyl-CoA <=> Acetoacetyl-CoA. (R)-3-Hydroxybutanoyl-CoA + NADP+ <=> Acetoacetyl-CoA + NADPH + H+ (R01977, EC 1.1.1.36). Catalysed by acetoacetyl-CoA reductase: phbB (EI420_02185).
(R)-3-Hydroxybutanoyl-CoA <=> Poly-beta-hydroxybutyrate. n (R)-3-Hydroxybutanoyl-CoA <=> Poly-beta-hydroxybutyrate + n CoA (R04254, EC 2.3.1.304). Catalysed by poly[(R)-3-hydroxyalkanoate] polymerase subunit PhaC: phaC (EI420_06025).
Maleic acid <=> Fumarate (R01087, EC 5.2.1.1). Catalysed by maleate isomerase: EI420_01970.
2-Hydroxyglutarate <=> 2-Hydroxyglutaryl-CoA. Acetyl-CoA + 2-Hydroxyglutarate <=> Acetate + 2-Hydroxyglutaryl-CoA (R04000, EC 2.8.3.12). Catalysed by glutaconate CoA-transferase, subunit B: EI420_18840.
Glutaconyl-1-CoA => Crotonoyl-CoA. Glutaconyl-1-CoA <=> Crotonoyl-CoA + CO2 (R03028, EC 1.3.8.6, 7.2.4.5). Catalysed by carboxybiotin decarboxylase: EI420_03590, EI420_12960.
meso-2,3-Butanediol <=> (S)-Acetoin. meso-2,3-Butanediol + NAD+ <=> (S)-Acetoin + NADH + H+ (R10504, EC 1.1.1.-). Catalysed by (R,R)-butanediol dehydrogenase / meso-butanediol dehydrogenase / diacetyl reductase: EI420_07915.
meso-2,3-Butanediol <=> (R)-Acetoin. meso-2,3-Butanediol + NAD+ <=> (R)-Acetoin + NADH + H+ (R10505, EC 1.1.1.-). Catalysed by meso-butanediol dehydrogenase / (S,S)-butanediol dehydrogenase / diacetyl reductase: EI420_07910.

[Other genes on the map]
EI420_01285: CoA transferase subunit
EI420_18845: CoA transferase subunit
EI420_09965: CoA transferase subunit
EI420_09960: CoA transferase subunit
